Phosphatidylcholine biosynthesis in Alectoria fallacina

Class: Phospholipid metabolism. Proteins placed by automatic annotation (unreviewed entries).

Member: phosphatidylethanolamine N-methyltransferase (EC 2.1.1.17). Genes: CHO2 (ALECFALPRED_004424, A0A8H3IS78)
  a 1,2-diacyl-sn-glycero-3-phosphoethanolamine + S-adenosyl-L-methionine = a 1,2-diacyl-sn-glycero-3-phospho-N-methylethanolamine + S-adenosyl-L-homocysteine + H(+) [RHEA:11164]
Member: phosphatidyl-N-methylethanolamine N-methyltransferase (EC 2.1.1.71). Genes: OPI3 (ALECFALPRED_007087, A0A8H3G5R4)
  a 1,2-diacyl-sn-glycero-3-phospho-N-methylethanolamine + S-adenosyl-L-methionine = a 1,2-diacyl-sn-glycero-3-phospho-N,N-dimethylethanolamine + S-adenosyl-L-homocysteine + H(+) [RHEA:32735]
  a 1,2-diacyl-sn-glycero-3-phospho-N,N-dimethylethanolamine + S-adenosyl-L-methionine = a 1,2-diacyl-sn-glycero-3-phosphocholine + S-adenosyl-L-homocysteine + H(+) [RHEA:32739]
